Organism: Actinomadura geliboluensis. Proteins placed by automatic annotation (unreviewed entries).

Member: coproporphyrinogen III oxidase (coproporphyrin-forming) (EC 1.3.3.15). Genes: hemG (ETD96_06955, A0A5S4H7W6)
  coproporphyrinogen III + 3 O2 = coproporphyrin III + 3 H2O2 [RHEA:43436]
Member: coproporphyrin ferrochelatase (EC 4.99.1.9). Genes: cpfC (ETD96_03060, A0A5S4HA92)
  Fe-coproporphyrin III + 2 H(+) = coproporphyrin III + Fe(2+) [RHEA:49572]

Pathway: protoheme biosynthesis (porphyrin-containing compound metabolism) in Actinomadura geliboluensis.
